Organism: Allopusillimonas soli. Proteins placed by automatic annotation (unreviewed entries).

Sub-pathway: S-adenosyl-L-methionine from L-methionine
Step 1 of 1: methionine adenosyltransferase (EC 2.5.1.6). Genes: metK (H0A68_14445, A0A853FBE2)
  L-methionine + ATP + H2O = S-adenosyl-L-methionine + phosphate + diphosphate [RHEA:21080]

Pathway: S-adenosyl-L-methionine biosynthesis (amino-acid biosynthesis) in Allopusillimonas soli.
